Taurine and hypotaurine metabolism - Fusarium verticillioides
KEGG pathway fvr00430
Organism: Fusarium verticillioides (Eukaryotes > Fungi > Ascomycetes > Sordariomycetes)
Derived from the reference map by orthology, which does not show that the pathway is active here.
Class: Metabolism > Metabolism of other amino acids

## Reactions
  Acetyl phosphate <=> Acetate. ATP + Acetate <=> ADP + Acetyl phosphate (R00315, EC 2.7.2.1). Catalysed by acetate kinase: FVEG_14837.
  L-Cysteine => 3-Sulfino-L-alanine. L-Cysteine + Oxygen <=> 3-Sulfino-L-alanine (R00893, EC 1.13.11.20). Catalysed by cysteine dioxygenase: FVEG_06438, FVEG_12228.
  L-Cysteate => Taurine. L-Cysteate <=> Taurine + CO2 (R01682, EC 4.1.1.15). Catalysed by glutamate decarboxylase: FVEG_08157, FVEG_09655, FVEG_14028.
  L-Glutamate => 2-Oxoglutarate. L-Glutamate + NAD+ + H2O <=> 2-Oxoglutarate + Ammonia + NADH + H+ (R00243, EC 1.4.1.2). Catalysed by glutamate dehydrogenase: FVEG_10303.
  Taurine => 5-L-Glutamyl-taurine. (5-L-Glutamyl)-peptide + Taurine <=> Peptide + 5-L-Glutamyl-taurine (R01687, EC 2.3.2.2). Catalysed by gamma-glutamyltranspeptidase / glutathione hydrolase: FVEG_03657, FVEG_11101, FVEG_17046.
  3-Sulfino-L-alanine => Hypotaurine. 3-Sulfino-L-alanine <=> Hypotaurine + CO2 (R02466, EC 4.1.1.15). Catalysed by glutamate decarboxylase: FVEG_08157, FVEG_09655, FVEG_14028.
  Hypotaurine => Taurine. Hypotaurine + NADPH + H+ + Oxygen <=> Taurine + NADP+ + H2O (R12959, EC 1.8.1.-). Catalysed by dimethylaniline monooxygenase (N-oxide forming) / hypotaurine monooxygenase: FVEG_01683, FVEG_08179, FVEG_10540, FVEG_11771, FVEG_15870.

## Compounds on the reference map, across all species
Pyruvate; Acetyl-CoA; L-Glutamate; 2-Oxoglutarate; Acetate; L-Alanine; Acetaldehyde; Sulfite; L-Cysteine; Acetyl phosphate; Taurine; L-Cysteate; Hypotaurine; Sulfoacetaldehyde; 3-Sulfino-L-alanine; Cysteamine; Taurocyamine; N-Phosphotaurocyamine; Taurocholate; 2-Hydroxyethanesulfonate; 5-L-Glutamyl-taurine; Aminoacetaldehyde; Sulfoacetate; Sulfoacetyl-CoA

## Related pathways
  Cysteine and methionine metabolism; Cyanoamino acid metabolism; Glutathione metabolism; Pyruvate metabolism; Sulfur metabolism
